# Riboflavin metabolism - Streptomyces dengpaensis
KEGG pathway sdx00740
Organism: Streptomyces dengpaensis (Prokaryotes > Bacteria > Actinomycetota > Streptomyces)
Derived from the reference map by orthology, which does not show that the pathway is active here.
Class: Metabolism > Metabolism of cofactors and vitamins

Riboflavin biosynthesis, plants and bacteria, GTP => riboflavin/FMN/FAD (module M00125, partly present)
1. GTP => 2,5-Diamino-6-(5-phospho-D-ribosylamino)pyrimidin-4(3H)-one. GTP + 4 H2O <=> Formate + 2,5-Diamino-6-(5-phospho-D-ribosylamino)pyrimidin-4(3H)-one + 2 Orthophosphate (R00425, EC 3.5.4.25). Catalysed by GTP cyclohydrolase II: ribA (C4B68_05520); 3,4-dihydroxy 2-butanone 4-phosphate synthase / GTP cyclohydrolase II: ribA (C4B68_05520), C4B68_33650, ribB (C4B68_08520).
2. 2,5-Diamino-6-(5-phospho-D-ribosylamino)pyrimidin-4(3H)-one => 5-Amino-6-(5'-phosphoribosylamino)uracil. Reaction R03459. No gene is listed for this step.
3. 5-Amino-6-(5'-phosphoribosylamino)uracil => 5-Amino-6-(5'-phospho-D-ribitylamino)uracil. Reaction R03458. No gene is listed for this step.
4. 5-Amino-6-(5'-phospho-D-ribitylamino)uracil => 5-Amino-6-(1-D-ribitylamino)uracil. 5-Amino-6-(5'-phospho-D-ribitylamino)uracil + H2O <=> 5-Amino-6-(1-D-ribitylamino)uracil + Orthophosphate (R07280, EC 3.1.3.104). Catalysed by FMN hydrolase / 5-amino-6-(5-phospho-D-ribitylamino)uracil phosphatase: C4B68_07150, C4B68_28080.
5. New starting compound: D-Ribulose 5-phosphate => L-3,4-Dihydroxybutan-2-one 4-phosphate. D-Ribulose 5-phosphate <=> L-3,4-Dihydroxybutan-2-one 4-phosphate + Formate (R07281, EC 4.1.99.12). Catalysed by 3,4-dihydroxy 2-butanone 4-phosphate synthase: ribB; 3,4-dihydroxy 2-butanone 4-phosphate synthase / GTP cyclohydrolase II: ribA, C4B68_33650, ribB.
6. 5-Amino-6-(1-D-ribitylamino)uracil + L-3,4-Dihydroxybutan-2-one 4-phosphate => 6,7-Dimethyl-8-(D-ribityl)lumazine. 5-Amino-6-(1-D-ribitylamino)uracil + L-3,4-Dihydroxybutan-2-one 4-phosphate <=> 6,7-Dimethyl-8-(D-ribityl)lumazine + 2 H2O + Orthophosphate (R04457, EC 2.5.1.78). Catalysed by 6,7-dimethyl-8-ribityllumazine synthase: C4B68_32695, C4B68_33655.
7. 6,7-Dimethyl-8-(D-ribityl)lumazine => Riboflavin. 2 6,7-Dimethyl-8-(D-ribityl)lumazine <=> Riboflavin + 5-Amino-6-(1-D-ribitylamino)uracil (R00066, EC 2.5.1.9). Catalysed by riboflavin synthase: C4B68_33640.
8. Riboflavin => FMN. ATP + Riboflavin <=> ADP + FMN (R00549, EC 2.7.1.26). Catalysed by riboflavin kinase / FMN adenylyltransferase: C4B68_04195, C4B68_10800, C4B68_24965.
9. FMN => FAD. ATP + FMN <=> Diphosphate + FAD (R00161, EC 2.7.7.2). Catalysed by riboflavin kinase / FMN adenylyltransferase: C4B68_04195, C4B68_10800, C4B68_24965.

Further reactions
FMN => Riboflavin. FMN + H2O <=> Riboflavin + Orthophosphate (R00548, EC 3.1.3.102). Catalysed by FMN hydrolase / 5-amino-6-(5-phospho-D-ribitylamino)uracil phosphatase: C4B68_07150, C4B68_28080.
Dimethylallyl phosphate + Reduced FMN => Prenylated FMNH2. Dimethylallyl phosphate + Reduced FMN <=> Prenylated FMNH2 + Orthophosphate (R11225, EC 2.5.1.129). Catalysed by flavin prenyltransferase: C4B68_17060.
FMN => Reduced FMN. Reduced FMN + NADP+ <=> FMN + NADPH + H+ (R05706, EC 1.5.1.38). Catalysed by FMN reductase: C4B68_08190, C4B68_16940, C4B68_17260, C4B68_20880.
